Organism: Oceaniradius stylonematis. Proteins placed by automatic annotation (unreviewed entries).

Sub-pathway: L-ornithine and urea from L-arginine
Step 1 of 1: arginase (EC 3.5.3.1). Genes: rocF (DEM25_008500, A0A3A8ABT9)
  L-arginine + H2O = urea + L-ornithine [RHEA:20569]

Pathway: urea cycle (nitrogen metabolism) in Oceaniradius stylonematis.
